Organism: Sphingobium vermicomposti. Proteins placed by automatic annotation (unreviewed entries).

Sub-pathway: 7,8-dihydroneopterin triphosphate from GTP
Step 1 of 1: GTP cyclohydrolase I (EC 3.5.4.16). Genes: folE (FHS54_001768, A0A846M4G3)
  GTP + H2O = 7,8-dihydroneopterin 3'-triphosphate + formate + H(+) [RHEA:17473]

Pathway: 7,8-dihydroneopterin triphosphate biosynthesis (cofactor biosynthesis) in Sphingobium vermicomposti.
